Regulon: Manes.S051400 targets
Species: Manihot esculenta
Database: PlantRegMap
Method: promoter motif matches that lie in conserved elements or pass the FunTFBS conservation filter

Targets with a functional binding site (FunTFBS) (29):
Manes.01G017600, Manes.01G055700, Manes.01G212500, Manes.01G259600, Manes.01G270200, Manes.02G023300, Manes.02G157200, Manes.03G054700, Manes.03G066800, Manes.03G081100, Manes.05G013900, Manes.05G020100, Manes.06G024100, Manes.06G178300, Manes.07G019200, Manes.07G058100, Manes.09G051000, Manes.09G122300, Manes.09G177000, Manes.10G022500, Manes.10G040200, Manes.12G095600, Manes.13G027600, Manes.13G085100, Manes.14G016800,
Manes.14G073300, Manes.14G082000, Manes.15G001900, Manes.S068600

Targets with a motif in a conserved element (56):
Manes.01G073900, Manes.01G209800, Manes.01G269100, Manes.02G006900, Manes.02G031400, Manes.03G179200, Manes.04G035500, Manes.05G049200, Manes.05G118300, Manes.05G139000, Manes.06G026500, Manes.06G038800, Manes.06G044400, Manes.06G077100, Manes.06G126300, Manes.06G127800, Manes.06G169900, Manes.06G170000, Manes.07G049700, Manes.08G079000, Manes.08G079100, Manes.08G099600, Manes.09G037600, Manes.09G044900, Manes.09G045000,
Manes.09G098500, Manes.09G127200, Manes.09G141100, Manes.09G167500, Manes.10G012200, Manes.10G022600, Manes.10G070500, Manes.10G102300, Manes.11G076100, Manes.11G088900, Manes.11G093100, Manes.11G097000, Manes.12G081700, Manes.12G083400, Manes.12G087600, Manes.12G113400, Manes.13G118400, Manes.13G153000, Manes.14G047400, Manes.14G056200, Manes.14G056300, Manes.14G083200, Manes.15G005600, Manes.15G118400, Manes.15G152700,
Manes.16G098900, Manes.17G028600, Manes.17G073800, Manes.18G120800, Manes.S023500, Manes.S067200
